Organism: Paenibacillus pectinilyticus. Proteins placed by automatic annotation (unreviewed entries).

Sub-pathway: acetyl-CoA from myo-inositol
Step 5 of 7: 5-dehydro-2-deoxygluconokinase (EC 2.7.1.92). Genes: iolC (A8709_29965, A0A1C0ZVE5)
  5-dehydro-2-deoxy-D-gluconate + ATP = 6-phospho-5-dehydro-2-deoxy-D-gluconate + ADP + H(+) [RHEA:13497]
Step 7 of 7: methylmalonate-semialdehyde dehydrogenase (CoA acylating) (EC 1.2.1.27). Genes: iolA (A8709_29970, A0A1C0ZVF2)
  2-methyl-3-oxopropanoate + NAD(+) + CoA + H2O = propanoyl-CoA + hydrogencarbonate + NADH + H(+) [RHEA:20804]
  3-oxopropanoate + NAD(+) + CoA + H2O = hydrogencarbonate + acetyl-CoA + NADH + H(+) [RHEA:76615]

Pathway: myo-inositol degradation into acetyl-CoA (polyol metabolism) in Paenibacillus pectinilyticus.
